AGORA2 Streptococcus gallolyticus subsp gallolyticus ATCC BAA 2069: Cell wall biosynthesis
Organism: Streptococcus gallolyticus subsp gallolyticus ATCC BAA 2069
60 reactions and 35 genes.

1. R07384 (CDPEAS)
   CMP + 2 proton + Plasmenylethanolamine <-> 1-Alkenyl-2-acylglycerol + CDP-ethanolamine(1-)  (cytosol)
   Genes: SGGBAA2069_RS02335 or mraY [WP_009853482.1]

2. CDP-glycerol polyglycerophosphate glycerophosphotransferase (CDPGLYCGPT)
   N-Acetyl-beta-D-mannosaminyl-1,4-N-acetyl-D- glucosaminyldiphosphoundecaprenol + 45 CDPglycerol <-> 45 CMP + 45 proton + Prenol-45n teichoic acid  (cytosol)

3. D-alanine-polyphosphoribitol ligase (ALAPGPL)
   45 D-alanine + 45 ATP + Prenol-45n teichoic acid -> 45 AMP + 45 Water + 45 Diphosphate + Prenol-45n teichoic acid-alanine substituted  (cytosol)
   Genes: SGGBAA2069_RS10265 and (WP_012962543.1 or SGGBAA2069_RS10260) and SGGBAA2069_RS10270 and SGGBAA2069_RS10255

4. Teichoic acid D-alanine substituted export (TECAAE)
   Peptidoglycan polymer (n-1 subunits) + Prenol-45n teichoic acid-alanine substituted <-> glycerol teichoic acid (n=45), linked, D-ala substituted + Undecaprenyl phosphate  (cytosol)

5. UDP-N-acetylglucosamine:undecaprenylphosphate N-acetylglucosamine -1-phosphate transferase (ACGAMT), EC 2.7.8.33
   UDP-N-acetyl-alpha-D-glucosamine(2-) + Undecaprenyl phosphate -> UMP + Undecaprenyl diphospho N-acetyl-glucosamine  (cytosol)
   Genes: SGGBAA2069_RS01760

6. Minor teichoic acid synthesis (n=30) (TECA4S)
   Water + 30 UDP-N-acetyl-D-galactosamine(2-) + 30 UDPglucose <-> minor teichoic acid (acetylgalactosamine glucose phosphate, n=30) + 30 UDP + 30 UMP  (cytosol)

7. phospho-N-acetylmuramoyl-pentapeptide-transferase (gamma-glutamate) (PAPPT2), EC 2.7.8.13
   UDP-N-acetylmuramoyl-L-alanyl-gamma-D-glutamyl-L-lysyl-D-alanyl-D-alanine + Undecaprenyl phosphate -> Undecaprenyl-diphospho-N-acetylmuramoyl-L-alanyl-gamma-D-glutamyl-L-lysyl-D-alanyl-D-alanine + UMP  (cytosol)
   Genes: mraY [WP_009853482.1] or SGGBAA2069_RS02335

8. UDP-N-acetylglucosamine-N-acetylmuramyl-(pentapeptide)pyrophosphoryl-undecaprenol N-acetylglucosamine transferase (UAGPT2), EC 2.4.1.227
   Undecaprenyl-diphospho-N-acetylmuramoyl-L-alanyl-gamma-D-glutamyl-L-lysyl-D-alanyl-D-alanine + UDP-N-acetyl-alpha-D-glucosamine(2-) -> proton + Undecaprenyl-diphospho-N-acetylmuramoyl-(N-acetylglucosamine)-L-alanyl-gamma-D-glutamyl-L-lysyl-D-alanyl-D-alanine + UDP  (cytosol)
   Genes: WP_003063696.1 or SGGBAA2069_RS03050

9. glutamine synthetase (uaaGgla) (GLNSP2), EC 6.3.1.2
   ATP + Ammonium + Undecaprenyl-diphospho-N-acetylmuramoyl-(N-acetylglucosamine)-L-alanyl-gamma-D-glutamyl-L-lysyl-D-alanyl-D-alanine -> ADP + proton + hydrogenphosphate + Undecaprenyl-diphospho-N-acetylmuramoyl-(N-acetylglucosamine)-L-alanyl-D-isoglutaminyl-L-lysyl-D-alanyl-D-alanine  (cytosol)
   Genes: SGGBAA2069_RS09940

10. phospho-N-acetylmuramoyl-pentapeptide-transferase (meso-2,6-diaminopimelate) (PAPPT3), EC 2.7.8.13
   Undecaprenyl phosphate + UDP-N-acetylmuramoyl-L-alanyl-D-glutamyl-meso-2,6-diaminopimeloyl-D-alanyl-D-alanine -> Undecaprenyl-diphospho-N-acetylmuramoyl-L-alanyl-D-glutamyl-meso-2,6-diaminopimeloyl-D-alanyl-D-alanine + UMP  (cytosol)
   Genes: mraY [WP_009853482.1] or SGGBAA2069_RS02335

11. UDP-N-acetylglucosamine-N-acetylmuramyl-(pentapeptide)pyrophosphoryl-undecaprenol N-acetylglucosamine transferase (UAGPT3), EC 2.4.1.227
   UDP-N-acetyl-alpha-D-glucosamine(2-) + Undecaprenyl-diphospho-N-acetylmuramoyl-L-alanyl-D-glutamyl-meso-2,6-diaminopimeloyl-D-alanyl-D-alanine -> proton + Undecaprenyl-diphospho-N-acetylmuramoyl-(N-acetylglucosamine)-L-ala-D-glu-meso-2,6-diaminopimeloyl-D-ala-D-ala + UDP  (cytosol)
   Genes: SGGBAA2069_RS03050 or WP_003063696.1

12. glutamine synthetase (uaagmda) (GLNSP3), EC 6.3.1.2
   ATP + Ammonium + Undecaprenyl-diphospho-N-acetylmuramoyl-(N-acetylglucosamine)-L-ala-D-glu-meso-2,6-diaminopimeloyl-D-ala-D-ala -> ADP + proton + hydrogenphosphate + Undecaprenyl-diphospho-N-acetylmuramoyl-(N-acetylglucosamine)-L-alanyl-D-glutaminyl-meso-2,6-diaminopimeloyl-D-alanyl-D-alanine  (cytosol)
   Genes: SGGBAA2069_RS09940

13. Peptidoglycan subunit synthesis (PEPGLY)
   Peptidoglycan polymer (n-1 subunits) + proton + Undecaprenyl-diphospho-N-acetylmuramoyl-(N-acetylglucosamine)-L-ala-D-glu-meso-2,6-diaminopimeloyl-D-ala-D-ala -> Peptidoglycan polymer (n subunits) + Carbon dioxide + Undecaprenyl diphosphate  (cytosol)
   Genes: SGGBAA2069_RS00955 or SGGBAA2069_RS00735 or SGGBAA2069_RS02385

14. undecaprenyl-diphosphatase (UDCPDP), EC 3.6.1.27
   Water + Undecaprenyl diphosphate -> proton + hydrogenphosphate + Undecaprenyl phosphate  (cytosol)
   Genes: WP_013642683.1 or SGGBAA2069_RS01750

15. Teichoic acid glucose substituted export (TECAGE)
   Peptidoglycan polymer (n-1 subunits) + Prenol-45n teichoic acid-glucose substituted <-> glycerol teichoic acid (n=45), linked, glucose substituted + Undecaprenyl phosphate  (cytosol)

16. Teichoic acid unsubstituted export (TECAUE)
   Peptidoglycan polymer (n-1 subunits) + Prenol-45n teichoic acid <-> glycerol teichoic acid (n=45), linked, unsubstituted + Undecaprenyl phosphate  (cytosol)

17. Polyglycerol-phosphate alpha-glucosyltransferase (PGPGT)
   Prenol-45n teichoic acid + 45 UDPglucose <-> 45 proton + Prenol-45n teichoic acid-glucose substituted + 45 UDP  (cytosol)

18. Ethanolamine ammonia-lyase (ETHAAL), EC 4.3.1.7
   Ethanolamine -> Acetaldehyde + Ammonium  (cytosol)
   Genes: SGGBAA2069_RS00350 or purB [WP_009853197.1]

19. glucosamine-1-phosphate N-acetyltransferase (G1PACT), EC 2.3.1.157
   Acetyl-CoA + D-Glucosamine 1-phosphate -> N-Acetyl-D-glucosamine 1-phosphate + Coenzyme A + proton  (cytosol)
   Genes: 990317.3.1674_5_4.peg

20. glutamine synthetase (uaaAgld) (GLNSP1), EC 6.3.1.2
   ATP + Ammonium + Undecaprenyl-diphospho-N-acetylmuramoyl-(N-acetylglucosamine)-L-alanyl-D-glutamyl-L-lysyl-D-alanyl-D-alanine -> ADP + proton + hydrogenphosphate + Undecaprenyl-diphospho-N-acetylmuramoyl-(N-acetylglucosamine)-L-alanyl-D-glutaminyl-L-lysyl-D-alanyl-D-alanine  (cytosol)
   Genes: SGGBAA2069_RS09940

21. Hexadecanoyl(palmitoyl)-glycerol-3-phosphate O-acyltransferase (HDG3PACT)
   Glycerol 3-phosphate + fa6coa,Iso-C16:0 CoA Isohexadecanoyl-CoA <-> 1-hexadecanoyl-sn-glycerol 3-phosphate + Coenzyme A  (cytosol)
   Genes: plsY [WP_009854078.1] or (SGGBAA2069_RS05035 and SGGBAA2069_RS00280)

22. isoheptadecanoyl-UDP-glucosyltransferase (monoglucosyl) (IHDUDPMG)
   1,2-Diisoheptadecanoyl-sn-glycerol + UDPglucose <-> proton + Monoglucosyl-1,2 diisoheptadecanoylglycerol + UDP  (cytosol)

23. isoheptadecanoyl-UDP-glucosyltransferase (diglucosyl) (IHDUDPG)
   Monoglucosyl-1,2 diisoheptadecanoylglycerol + UDPglucose <-> Diglucosyl-1,2 diisoheptadecanoylglycerol + proton + UDP  (cytosol)

24. isoheptadecanoyl-lipoteichoic acid synthesis (n=24), linked, unsubstituted (TECA1SI17), EC 2.7.8.12
   24 CDPglycerol + Diglucosyl-1,2 diisoheptadecanoylglycerol <-> 24 CMP + 24 proton + Isoheptadecanoyllipoteichoic acid (n=24), linked, unsubstituted  (cytosol)

25. Isoheptadecanoyl-lipoteichoic acid synthesis n=24 linked glucose substituted (TECA2SI17)
   Isoheptadecanoyllipoteichoic acid (n=24), linked, unsubstituted + 24 UDPglucose <-> 24 proton + Isoheptadecanoyllipoteichoic acid (n=24), linked, glucose substituted + 24 UDP  (cytosol)

26. Isoheptadecanoyl-lipoteichoic acid synthesis n=24 unlinked D-alanine substituted (TECA3SI17)
   24 D-alanine + 24 ATP + Isoheptadecanoyllipoteichoic acid (n=24), linked, unsubstituted -> 24 AMP + 24 Water + Isoheptadecanoyllipoteichoic acid (n=24), linked, D-alanine substituted + 24 Diphosphate  (cytosol)
   Genes: SGGBAA2069_RS10255

27. isoheptadecanoyl-lipoteichoic acid synthesis (n=24), linked, N-acetylglucosamine substituted (TECA5SI17), EC 2.7.8.-
   Isoheptadecanoyllipoteichoic acid (n=24), linked, unsubstituted + 24 UDP-N-acetyl-alpha-D-glucosamine(2-) <-> 24 proton + Isoheptadecanoyllipoteichoic acid (n=24), linked, N-acetyl-D-glucosamine + 24 UDP  (cytosol)
   Genes: SGGBAA2069_RS01760

28. phosphoglucosamine mutase (PGAMT), EC 5.4.2.10
   D-Glucosamine 1-phosphate <-> D-Glucosamine 6-phosphate  (cytosol)
   Genes: 990317.3.1470_3.peg

29. Stearoyl-glycerol-3-phosphate O-acyltransferase (SGAT)
   Glycerol 3-phosphate + Stearoyl-CoA (n-C18:0CoA) -> 1-octadecanoyl-sn-glycerol 3-phosphate + Coenzyme A  (cytosol)
   Genes: plsY [WP_009854078.1] or (SGGBAA2069_RS00280 and SGGBAA2069_RS05035)

30. Stearoyl-UDP-glucosyltransferase monoglucosyl (SUDPMGT)
   1,2-Diacyl-sn-glycerol (dioctadecanoyl, n-C18:0) + UDPglucose -> proton + Monoglucosyl-1,2 distearoylglycerol + UDP  (cytosol)

31. Stearoyl-UDP-glucosyltransferase diglucosyl (SUDPDGT)
   Monoglucosyl-1,2 distearoylglycerol + UDPglucose -> Diglucosyl-1,2 distearoylglycerol + proton + UDP  (cytosol)

32. stearoyl-lipoteichoic acid synthesis (n=24), linked, unsubstituted (TECA1S180), EC 2.7.8.12
   24 CDPglycerol + Diglucosyl-1,2 distearoylglycerol <-> 24 CMP + 24 proton + Stearoyllipoteichoic acid (n=24), linked, unsubstituted  (cytosol)

33. Stearoyl-lipoteichoic acsd synthesis n=24 linked glucose substituted (TECA2S180)
   Stearoyllipoteichoic acid (n=24), linked, unsubstituted + 24 UDPglucose <-> 24 proton + Stearoyllipoteichoic acid (n=24), linked, glucose substituted + 24 UDP  (cytosol)

34. Stearoyl-lipoteichoic acid synthesis n=24 unlinked D-alanine substituted (TECA3S180)
   24 D-alanine + 24 ATP + Stearoyllipoteichoic acid (n=24), linked, unsubstituted -> 24 AMP + 24 Water + 24 Diphosphate + Stearoyllipoteichoic acid (n=24), linked, D-alanine substituted  (cytosol)
   Genes: SGGBAA2069_RS10255

35. stearoyl-lipoteichoic acid synthesis (n=24), linked, N-acetylglucosamine substituted (TECA5S180), EC 2.7.8.-
   Stearoyllipoteichoic acid (n=24), linked, unsubstituted + 24 UDP-N-acetyl-alpha-D-glucosamine(2-) <-> 24 proton + Stearoyllipoteichoic acid (n=24), linked, N-acetyl-D-glucosamine + 24 UDP  (cytosol)
   Genes: SGGBAA2069_RS01760

36. Tetradecanoyl-CoA(myristoyl)-glycerol-3-phosphate O-acyltransferase (TDG3PACT)
   Glycerol 3-phosphate + Tetradecanoyl-CoA (n-C14:0CoA) <-> 1-tetradecanoyl-sn-glycerol 3-phosphate + Coenzyme A  (cytosol)
   Genes: plsY [WP_009854078.1] or (SGGBAA2069_RS05035 and SGGBAA2069_RS00280)

37. DTDP-4-Dehydrorhamnose 3, 5-Epimerase (TDPDRE), EC 5.1.3.13
   dTDP-4-dehydro-6-deoxy-alpha-D-glucose(2-) -> dTDP-4-dehydro-6-deoxy-L-mannose(2-)  (cytosol)
   Genes: SGGBAA2069_RS04330 or FOC63_RS08445 [WP_009853945.1]

38. anteisoheptadecanoyl-lipoteichoic acid synthesis (n=24), linked, unsubstituted (TECA1SAI17), EC 2.7.8.12
   24 CDPglycerol + Diglucosyl-1,2 dianteisoheptadecanoylglycerol <-> Anteisoheptadecanoyllipoteichoic acid (n=24), linked, unsubstituted + 24 CMP + 24 proton  (cytosol)

39. Anteisoheptadecanoyl-lipoteichoic acid synthesis n=24 linked glucose substituted (TECA2SAI17)
   Anteisoheptadecanoyllipoteichoic acid (n=24), linked, unsubstituted + 24 UDPglucose <-> Anteisoheptadecanoyllipoteichoic acid (n=24), linked, glucose substituted + 24 proton + 24 UDP  (cytosol)

40. Anteisoheptadecanoyl-lipoteichoic acid synthesis n=24 unlinked D-alanine substituted (TECA3SAI17)
   Anteisoheptadecanoyllipoteichoic acid (n=24), linked, unsubstituted + 24 D-alanine + 24 ATP -> Anteisoheptadecanoyllipoteichoic acid (n=24), linked, D-alanine substituted + 24 AMP + 24 Water + 24 Diphosphate  (cytosol)
   Genes: SGGBAA2069_RS10255

41. anteisoheptadecanoyl-lipoteichoic acid synthesis (n=24), linked, N-acetylglucosamine substituted (TECA5SAI17), EC 2.7.8.-
   Anteisoheptadecanoyllipoteichoic acid (n=24), linked, unsubstituted + 24 UDP-N-acetyl-alpha-D-glucosamine(2-) <-> Anteisoheptadecanoyllipoteichoic acid (n=24), linked, N-acetyl-D-glucosamine + 24 proton + 24 UDP  (cytosol)
   Genes: SGGBAA2069_RS01760

42. Myristoyl-lipoteichoic acid synthesis n=24 unlinked D-alanine substituted (TECA3S140)
   24 D-alanine + 24 ATP + Myristoyllipoteichoic acid (n=24), linked, unsubstituted -> 24 AMP + 24 Water + Myristoyllipoteichoic acid (n=24), linked, D-alanine substituted + 24 Diphosphate  (cytosol)
   Genes: SGGBAA2069_RS10255

43. Palmitoyl-lipoteichoic acid synthesis n=24 unlinked D-alanine substituted (TECA3S160)
   24 D-alanine + 24 ATP + Palmitoyllipoteichoic acid (n=24), linked, unsubstituted -> 24 AMP + 24 Water + Palmitoyllipoteichoic acid (n=24), linked, D-alanine substituted + 24 Diphosphate  (cytosol)
   Genes: SGGBAA2069_RS10255

44. Anteisopentadecanoyl-lipoteichoic acid synthesis n=24 unlinked D-alanine substituted (TECA3SAI15)
   Anteisopentadecanoyllipoteichoic acid (n=24), linked, unsubstituted + 24 D-alanine + 24 ATP -> Anteisopentadecanoyllipoteichoic acid (n=24), linked, D-alanine substituted + 24 AMP + 24 Water + 24 Diphosphate  (cytosol)
   Genes: SGGBAA2069_RS10255

45. Isotetradecanoyl-lipoteichoic acid synthesis n=24 unlinked D-alanine substituted (TECA3SI14)
   24 D-alanine + 24 ATP + Isotetradecanoyllipoteichoic acid (n=24), linked, unsubstituted -> 24 AMP + 24 Water + Isotetradecanoyllipoteichoic acid (n=24), linked, D-alanine substituted + 24 Diphosphate  (cytosol)
   Genes: SGGBAA2069_RS10255

46. Isopentadecanoyl-lipoteichoic acid synthesis n=24 unlinked D-alanine substituted (TECA3SI15)
   24 D-alanine + 24 ATP + Isopentadecanoyllipoteichoic acid (n=24), linked, unsubstituted -> 24 AMP + 24 Water + Isopentadecanoyllipoteichoic acid (n=24), linked, D-alanine substituted + 24 Diphosphate  (cytosol)
   Genes: SGGBAA2069_RS10255

47. Isohexadecanoyl-lipoteichoic acid synthesis n=24 unlinked D-alanine substituted (TECA3SI16)
   24 D-alanine + 24 ATP + Isohexadecanoyllipoteichoic acid (n=24), linked, unsubstituted -> 24 AMP + 24 Water + Isohexadecanoyllipoteichoic acid (n=24), linked, D-alanine substituted + 24 Diphosphate  (cytosol)
   Genes: SGGBAA2069_RS10255

48. myristoyl-lipoteichoic acid synthesis (n=24), linked, N-acetylglucosamine substituted (TECA5S140), EC 2.7.8.-
   Myristoyllipoteichoic acid (n=24), linked, unsubstituted + 24 UDP-N-acetyl-alpha-D-glucosamine(2-) <-> 24 proton + Myristoyllipoteichoic acid (n=24), linked, N-acetyl-D-glucosamine + 24 UDP  (cytosol)
   Genes: SGGBAA2069_RS01760

49. palmitoyl-lipoteichoic acid synthesis (n=24), linked, N-acetylglucosamine substituted (TECA5S160), EC 2.7.8.-
   Palmitoyllipoteichoic acid (n=24), linked, unsubstituted + 24 UDP-N-acetyl-alpha-D-glucosamine(2-) <-> 24 proton + Palmitoyllipoteichoic acid (n=24), linked, N-acetyl-D-glucosamine + 24 UDP  (cytosol)
   Genes: SGGBAA2069_RS01760

50. anteisopentadecanoyl-lipoteichoic acid synthesis (n=24), linked, N-acetylglucosamine substituted (TECA5SAI15), EC 2.7.8.-
   Anteisopentadecanoyllipoteichoic acid (n=24), linked, unsubstituted + 24 UDP-N-acetyl-alpha-D-glucosamine(2-) <-> Anteisopentadecanoyllipoteichoic acid (n=24), linked, N-acetyl-D-glucosamine + 24 proton + 24 UDP  (cytosol)
   Genes: SGGBAA2069_RS01760

51. isotetradecanoyl-lipoteichoic acid synthesis (n=24), linked, N-acetylglucosamine substituted (TECA5SI14), EC 2.7.8.-
   Isotetradecanoyllipoteichoic acid (n=24), linked, unsubstituted + 24 UDP-N-acetyl-alpha-D-glucosamine(2-) <-> 24 proton + Isotetradecanoyllipoteichoic acid (n=24), linked, N-acetyl-D-glucosamine + 24 UDP  (cytosol)
   Genes: SGGBAA2069_RS01760

52. isopentadecanoyl-lipoteichoic acid synthesis (n=24), linked, N-acetylglucosamine substituted (TECA5SI15), EC 2.7.8.-
   Isopentadecanoyllipoteichoic acid (n=24), linked, unsubstituted + 24 UDP-N-acetyl-alpha-D-glucosamine(2-) <-> 24 proton + Isopentadecanoyllipoteichoic acid (n=24), linked, N-acetyl-D-glucosamine + 24 UDP  (cytosol)
   Genes: SGGBAA2069_RS01760

53. isohexadecanoyl-lipoteichoic acid synthesis (n=24), linked, N-acetylglucosamine substituted (TECA5SI16), EC 2.7.8.-
   Isohexadecanoyllipoteichoic acid (n=24), linked, unsubstituted + 24 UDP-N-acetyl-alpha-D-glucosamine(2-) <-> 24 proton + Isohexadecanoyllipoteichoic acid (n=24), linked, N-acetyl-D-glucosamine + 24 UDP  (cytosol)
   Genes: SGGBAA2069_RS01760

54. UDP-N-acetylenolpyruvoylglucosamine reductase (UAPGR), EC 1.1.1.158
   proton + Nicotinamide adenine dinucleotide phosphate - reduced + UDP-N-acetyl-3-O-(1-carboxyvinyl)-D-glucosamine -> Nicotinamide adenine dinucleotide phosphate + UDP-N-acetylmuramate  (cytosol)
   Genes: murB [WP_009854333.1] or SGGBAA2069_RS06370

55. UDP-N-acetylmuramoyl-L-alanine synthetase (UAMAS), EC 6.3.2.8
   L-alanine + ATP + UDP-N-acetylmuramate -> ADP + proton + hydrogenphosphate + UDP-N-acetylmuramoyl-L-alanine  (cytosol)
   Genes: SGGBAA2069_RS09110 or WP_013643417.1

56. UDP-N-acetylmuramoyl-L-alanyl-D-glutamate synthetase (UAMAGS), EC 6.3.2.9
   ATP + D-Glutamate + UDP-N-acetylmuramoyl-L-alanine -> ADP + proton + hydrogenphosphate + UDP-N-acetylmuramoyl-L-alanyl-D-glutamate  (cytosol)
   Genes: SGGBAA2069_RS03045 or WP_014619977.1

57. UDP-N-acetylmuramoyl-L-alanyl-D-glutamate:L-lysine ligase (AMAGLL)
   ATP + L-lysine + UDP-N-acetylmuramoyl-L-alanyl-D-glutamate <-> ADP + proton + hydrogenphosphate + UDP-N-acetylmuramoyl-L-alanyl-alpha-D-glutamyl-L-lysine  (cytosol)
   Genes: SGGBAA2069_RS10645 or FOC63_RS03155 [WP_009855082.1]

58. UDP-N-acetylmuramoyl-L-alanyl-D-glutamyl-meso-2,6-diaminopimelate synthetase (UAAGDS), EC 6.3.2.13
   meso-2,6-Diaminoheptanedioate + ATP + UDP-N-acetylmuramoyl-L-alanyl-D-glutamate -> ADP + proton + hydrogenphosphate + UDP-N-acetylmuramoyl-L-alanyl-D-gamma-glutamyl-meso-2,6-diaminopimelate  (cytosol)
   Genes: WP_013643340.1

59. UDP-N-acetylmuramoyl-L-alanyl-D-glutamyl-meso-2,6-diaminopimeloyl-D-alanyl-D-alanine synthetase (UGMDDS), EC 6.3.2.15
   D-Alanyl-D-alanine + ATP + UDP-N-acetylmuramoyl-L-alanyl-D-gamma-glutamyl-meso-2,6-diaminopimelate -> ADP + proton + hydrogenphosphate + UDP-N-acetylmuramoyl-L-alanyl-D-glutamyl-meso-2,6-diaminopimeloyl-D-alanyl-D-alanine  (cytosol)

60. Undecaprenyl diphosphate synthase (UDCPDPS), EC 2.5.1.31
   Farnesyl diphosphate + 8 Isopentenyl diphosphate -> 8 Diphosphate + Undecaprenyl diphosphate  (cytosol)
   Genes: SGGBAA2069_RS01315